# Nutrient uptake > metal homeostasis > iron > regulation > iron homeostasis regulator (POPEYE)

Organism: Tripterygium wilfordii
Source: MapMan bin assignment (PLAZA 5.0)

Genes assigned to this bin (4):
- TWI15G0884
- TWI53G0815
- TWI60G0935
- TWI75G0491

Identifier: 25.4.2.1.4
Parent bin: Nutrient uptake > metal homeostasis > iron > regulation
